Organism: Oceanisphaera profunda SM1222, genome GCF_002157895.1 (Gammaproteobacteria); 4 of 7 orthologous groups of one pathway present.

- Dcd, dCTP deaminase (COG0717; EC 3.5.4.13): CBP31_RS15010 (WP_087038457.1, 193 aa)
  dCTP + H2O + H(+) = dUTP + NH4(+)
- Dut, dUTP pyrophosphatase (dUTPase) (COG0756; EC 3.6.1.23): CBP31_RS08365 (WP_087036281.1, 152 aa)
  dUTP + H2O = dUMP + diphosphate + H(+)
- ThyA, Thymidylate synthase (COG0207; EC 2.1.1.45): CBP31_RS10300 (WP_087036993.1, 264 aa)
  dUMP + (6R)-5,10-methylene-5,6,7,8-tetrahydrofolate = 7,8-dihydrofolate + dTMP
- Tmk, Thymidylate kinase (COG0125; EC 2.7.4.9): CBP31_RS15220 (WP_087038495.1, 208 aa)
  dTMP + ATP = dTDP + ADP
Not found in this genome: NrdD (COG1328), Dut2 (COG4508), ThyX (COG1351)

Pathway or system: Thymidylate biosynthesis.
